Citric Acid Cycle in Marinobacter segnicrescens CGMCC 1 6489
Subsystem of EMBL GEMs Marinobacter segnicrescens CGMCC 1 6489, a genome-scale metabolic model of Marinobacter segnicrescens CGMCC 1 6489. It holds 13 reactions and 18 genes.
The model file names no subsystems; reactions are grouped by the subsystem or pathway that their identifiers have in BiGG, VMH, KEGG or MetaCyc, so a group may be only a fragment of its pathway.

1. Oxoglutarate dehydrogenase (dihydrolipoamide S-succinyltransferase), EC 2.3.1.61
   Coenzyme A + S Succinyldihydrolipoamide → Succinyl-CoA + Dihydrolipoamide  (cytosol)
   Genes: WP_091848244.1

2. Succinyl-CoA synthetase (ADP-forming), EC 6.2.1.5
   ATP + Coenzyme A + Succinate ⇌ ADP + Phosphate + Succinyl-CoA  (cytosol)
   Genes: WP_091848241.1 and WP_091848242.1

3. Fumarase, EC 4.2.1.2
   Fumarate + H2O ⇌ L-Malate  (cytosol)
   Genes: WP_091848723.1 or WP_091849615.1

4. Malate dehydrogenase, EC 1.1.1.37
   L-Malate + Nicotinamide adenine dinucleotide ⇌ H+ + Nicotinamide adenine dinucleotide - reduced + Oxaloacetate  (cytosol)
   Genes: WP_091852137.1

5. Citrate synthase, EC 2.3.3.3
   Acetyl-CoA + H2O + Oxaloacetate → Citrate + Coenzyme A + H+  (cytosol)
   Genes: WP_091848250.1

6. Aconitase, EC 4.2.1.3
   Citrate ⇌ Isocitrate  (cytosol)
   Genes: WP_091848683.1 or WP_091851923.1

7. Aconitase (half-reaction B, Isocitrate hydro-lyase), EC 4.2.1.3
   Cis-Aconitate + H2O ⇌ Isocitrate  (cytosol)
   Genes: WP_091848683.1 or WP_091851923.1

8. Isocitrate dehydrogenase (NADP), EC 1.1.1.42
   Isocitrate + Nicotinamide adenine dinucleotide phosphate ⇌ 2-Oxoglutarate + CO2 + Nicotinamide adenine dinucleotide phosphate - reduced  (cytosol)
   Genes: WP_091850596.1

9. 2-Oxogluterate dehydrogenase, EC 2.3.1.61
   2-Oxoglutarate + Coenzyme A + Nicotinamide adenine dinucleotide → CO2 + Nicotinamide adenine dinucleotide - reduced + Succinyl-CoA  (cytosol)
   Genes: WP_091848243.1 and WP_091848244.1 and WP_091848245.1

10. Aconitase (half-reaction A, Citrate hydro-lyase), EC 4.2.1.3
   Citrate ⇌ Cis-Aconitate + H2O  (cytosol)
   Genes: WP_091848683.1 or WP_091851923.1

11. Malate dehydrogenase (ubiquinone 8 as acceptor)
   L-Malate + Ubiquinone-8 → Oxaloacetate + Ubiquinol-8  (cytosol)
   Genes: WP_091848714.1 or WP_091853643.1

12. Malate dehydrogenase (menaquinone 8 as acceptor)
   L-Malate + Menaquinone 8 → Menaquinol 8 + Oxaloacetate  (cytosol)
   Genes: WP_091848714.1 or WP_091853643.1

13. Succinate dehydrogenase, EC 1.3.5.1
   Flavin adenine dinucleotide reduced + Fumarate → Flavin adenine dinucleotide oxidized + Succinate  (cytosol)
   Genes: WP_091848246.1 and WP_091848247.1 and WP_091848248.1 and WP_091848249.1

Genes: WP_091848683.1, WP_091851923.1, WP_091848244.1, WP_091848243.1, WP_091848245.1, WP_091848250.1, WP_091848723.1, WP_091849615.1, WP_091850596.1, WP_091852137.1, WP_091848714.1, WP_091853643.1, WP_091848246.1, WP_091848247.1, WP_091848248.1, WP_091848249.1, WP_091848241.1, WP_091848242.1